L-histidine biosynthesis in Desulfobaculum xiamenense

Class: Amino-acid biosynthesis. Proteins placed by automatic annotation (unreviewed entries).

Sub-pathway: L-histidine from 5-phospho-alpha-D-ribose 1-diphosphate
Step 1 of 9: ATP phosphoribosyltransferase (EC 2.4.2.17). Genes: hisG (GGQ74_001774, A0A846QIV9)
  1-(5-phospho-beta-D-ribosyl)-ATP + diphosphate = 5-phospho-alpha-D-ribose 1-diphosphate + ATP [RHEA:18473]
Step 3 of 9: phosphoribosyl-AMP cyclohydrolase (EC 3.5.4.19); phosphoribosyl-ATP diphosphatase (EC 3.6.1.31). Genes: hisI (GGQ74_001773, A0A846QM44)
  1-(5-phospho-beta-D-ribosyl)-5'-AMP + H2O = 1-(5-phospho-beta-D-ribosyl)-5-[(5-phospho-beta-D-ribosylamino)methylideneamino]imidazole-4-carboxamide [RHEA:20049]
  1-(5-phospho-beta-D-ribosyl)-ATP + H2O = 1-(5-phospho-beta-D-ribosyl)-5'-AMP + diphosphate + H(+) [RHEA:22828]
Step 4 of 9: 1-(5-phosphoribosyl)-5-[(5-phosphoribosylamino)methylideneamino]imidazole-4-carboxamide isomerase (EC 5.3.1.16). Genes: hisA (GGQ74_001024, A0A846QQ96)
  1-(5-phospho-beta-D-ribosyl)-5-[(5-phospho-beta-D-ribosylamino)methylideneamino]imidazole-4-carboxamide = 5-[(5-phospho-1-deoxy-D-ribulos-1-ylimino)methylamino]-1-(5-phospho-beta-D-ribosyl)imidazole-4-carboxamide [RHEA:15469]
Step 5 of 9: imidazole glycerol-phosphate synthase (EC 4.3.2.10). Genes: hisF (GGQ74_000670, A0A846QIX6)
  5-[(5-phospho-1-deoxy-D-ribulos-1-ylimino)methylamino]-1-(5-phospho-beta-D-ribosyl)imidazole-4-carboxamide + L-glutamine = D-erythro-1-(imidazol-4-yl)glycerol 3-phosphate + 5-amino-1-(5-phospho-beta-D-ribosyl)imidazole-4-carboxamide + L-glutamate + H(+) [RHEA:24793]
Step 5 of 9: imidazole glycerol-phosphate synthase (EC 4.3.2.10); glutaminase (EC 3.5.1.2). Genes: hisH (GGQ74_000669, A0A846QQU9)
  5-[(5-phospho-1-deoxy-D-ribulos-1-ylimino)methylamino]-1-(5-phospho-beta-D-ribosyl)imidazole-4-carboxamide + L-glutamine = D-erythro-1-(imidazol-4-yl)glycerol 3-phosphate + 5-amino-1-(5-phospho-beta-D-ribosyl)imidazole-4-carboxamide + L-glutamate + H(+) [RHEA:24793]
  L-glutamine + H2O = L-glutamate + NH4(+) [RHEA:15889]
Step 6 of 9: imidazoleglycerol-phosphate dehydratase (EC 4.2.1.19). Genes: hisB (GGQ74_001026, A0A846QF39)
  D-erythro-1-(imidazol-4-yl)glycerol 3-phosphate = 3-(imidazol-4-yl)-2-oxopropyl phosphate + H2O [RHEA:11040]
Step 7 of 9: histidinol-phosphate transaminase (EC 2.6.1.9). Genes: hisC (GGQ74_001869, A0A846QH99)
  L-histidinol phosphate + 2-oxoglutarate = 3-(imidazol-4-yl)-2-oxopropyl phosphate + L-glutamate [RHEA:23744]
Step 9 of 9: histidinol dehydrogenase (EC 1.1.1.23). Genes: hisD (GGQ74_000942, A0A846QLG5)
  L-histidinol + 2 NAD(+) + H2O = L-histidine + 2 NADH + 3 H(+) [RHEA:20641]
